L-cysteine biosynthesis in Dyella thiooxydans

Class: Amino-acid biosynthesis. Proteins placed by automatic annotation (unreviewed entries).

Sub-pathway: L-cysteine from L-serine
Step 1 of 2. Genes: ATSB10_07270 (A0A160MXZ0)
  succinyl-CoA + L-serine = O-succinyl-L-serine + CoA [RHEA:52820]
Step 2 of 2: cysteine synthase (EC 2.5.1.47). Genes: ATSB10_06170 (A0A160MXQ5)
  O-acetyl-L-serine + hydrogen sulfide = L-cysteine + acetate [RHEA:14829]
